Glycerophospholipid metabolism - Chryseobacterium daecheongense
KEGG pathway cdae00564
Organism: Chryseobacterium daecheongense (Prokaryotes > Bacteria > Bacteroidota > Chryseobacterium)
Derived from the reference map by orthology, which does not show that the pathway is active here.
Class: Metabolism > Lipid metabolism

Phosphatidylethanolamine (PE) biosynthesis, PA => PS => PE (module M00093, complete in this genome)
(1) Phosphatidate => CDP-diacylglycerol. CTP + Phosphatidate <=> Diphosphate + CDP-diacylglycerol (R01799, EC 2.7.7.41). Catalysed by phosphatidate cytidylyltransferase: MUU74_03910.
(2) CDP-diacylglycerol => Phosphatidylserine. CDP-diacylglycerol + L-Serine <=> CMP + Phosphatidylserine (R01800, EC 2.7.8.8). Catalysed by CDP-diacylglycerol---serine O-phosphatidyltransferase: MUU74_08955.
(3) Phosphatidylserine => Phosphatidylethanolamine. Phosphatidylserine <=> Phosphatidylethanolamine + CO2 (R02055, EC 4.1.1.65). Catalysed by phosphatidylserine decarboxylase: MUU74_03905, MUU74_13460.

Further reactions
  sn-Glycero-3-phosphocholine => sn-Glycerol 3-phosphate + Choline. sn-Glycero-3-phosphocholine + H2O <=> Choline + sn-Glycerol 3-phosphate (R01030, EC 3.1.4.46). Catalysed by glycerophosphoryl diester phosphodiesterase: MUU74_00445, MUU74_13820.
  sn-Glycerol 3-phosphate <=> Glycerone phosphate. sn-Glycerol 3-phosphate + NAD+ <=> Glycerone phosphate + NADH + H+ (R00842, EC 1.1.1.94). Catalysed by glycerol-3-phosphate dehydrogenase (NAD(P)+): MUU74_01445.
  1-Acyl-sn-glycerol 3-phosphate => Phosphatidate. Phosphatidate + CoA <=> 1-Acyl-sn-glycerol 3-phosphate + Acyl-CoA (R02241, EC 2.3.1.51). Catalysed by 1-acyl-sn-glycerol-3-phosphate acyltransferase: MUU74_02150.
  sn-Glycerol 3-phosphate <=> Glycerone phosphate. sn-Glycerol 3-phosphate + NADP+ <=> Glycerone phosphate + NADPH + H+ (R00844, EC 1.1.1.94). Catalysed by glycerol-3-phosphate dehydrogenase (NAD(P)+): MUU74_01445.
  sn-Glycerol 3-phosphate <=> Glycerone phosphate. sn-Glycerol 3-phosphate + FAD <=> Glycerone phosphate + FADH2 (R00848, EC 1.1.5.3). Catalysed by glycerol-3-phosphate dehydrogenase: MUU74_03145.
  sn-Glycerol 3-phosphate => CDP-glycerol. CTP + sn-Glycerol 3-phosphate <=> Diphosphate + CDP-glycerol (R00856, EC 2.7.7.39). Catalysed by glycerol-3-phosphate cytidylyltransferase: MUU74_15510.
  sn-Glycero-3-phosphoethanolamine => Ethanolamine + sn-Glycerol 3-phosphate. sn-Glycero-3-phosphoethanolamine + H2O <=> Ethanolamine + sn-Glycerol 3-phosphate (R01470, EC 3.1.4.46). Catalysed by glycerophosphoryl diester phosphodiesterase: MUU74_00445, MUU74_13820.

Modules complete in this genome
  Phosphatidylethanolamine (PE) biosynthesis, PA => PS => PE (M00093)
